Amino sugar and nucleotide sugar metabolism - Spiroplasma monobiae
KEGG pathway smoo00520
Organism: Spiroplasma monobiae (Prokaryotes > Bacteria > Mycoplasmatota > Spiroplasma)
Derived from the reference map by orthology, which does not show that the pathway is active here.
Only part of this genome's gene assignments is listed here.
Class: Metabolism > Glycan biosynthesis and metabolism

## UDP-Glc biosynthesis, Glc => UDP-Glc (module M00549, partly present)
1. alpha-D-Glucose => alpha-D-Glucose 6-phosphate. ATP + alpha-D-Glucose <=> ADP + alpha-D-Glucose 6-phosphate (R01786, EC 2.7.1.2). Catalysed by glucokinase: glk (SMONO_v1c01880), glk (SMONO_v1c05260).
2. alpha-D-Glucose 6-phosphate <=> D-Glucose 1-phosphate. D-Glucose 1-phosphate <=> alpha-D-Glucose 6-phosphate (R00959, EC 5.4.2.2). Catalysed by phosphoglucomutase: manB (SMONO_v1c02590).
3. D-Glucose 1-phosphate <=> UDP-glucose. Reaction R00289.

## Further reactions
* D-Fructose 6-phosphate <=> D-Mannose 6-phosphate. D-Mannose 6-phosphate <=> D-Fructose 6-phosphate (R00772, EC 5.3.1.8). Catalysed by mannose-6-phosphate isomerase: manA (SMONO_v1c04860).
* D-Glucosamine 6-phosphate => D-Fructose 6-phosphate. D-Glucosamine 6-phosphate + H2O <=> D-Fructose 6-phosphate + Ammonia (R00765, EC 3.5.99.6). Catalysed by glucosamine-6-phosphate deaminase: nagB (SMONO_v1c01500).
* Chitin => N-Acetyl-D-glucosamine. Chitin + H2O <=> N-Acetyl-D-glucosamine + Chitin (R01206, EC 3.2.1.14). Catalysed by chitinase: SMONO_v1c03650.
* N-Acetyl-D-glucosamine 6-phosphate => D-Glucosamine 6-phosphate. N-Acetyl-D-glucosamine 6-phosphate + H2O <=> D-Glucosamine 6-phosphate + Acetate (R02059, EC 3.5.1.25). Catalysed by N-acetylglucosamine-6-phosphate deacetylase: nagA (SMONO_v1c03840).
* N-Acetyl-D-glucosamine => N-Acetyl-D-glucosamine 6-phosphate. Protein N(pi)-phospho-L-histidine + N-Acetyl-D-glucosamine <=> Protein histidine + N-Acetyl-D-glucosamine 6-phosphate (R05199, EC 2.7.1.193). Catalysed by sugar PTS system EIIA component: crr (SMONO_v1c01070); N-acetylglucosamine PTS system EIICBA or EIICB component: nagE (SMONO_v1c01940).
* Chitin => Chitobiose. Chitin + H2O <=> Chitobiose + Chitin (R02334, EC 3.2.1.14). Catalysed by chitinase: SMONO_v1c03650.
* N-Acetylmuramate => N-Acetylmuramic acid 6-phosphate. N-Acetylmuramate + Protein N(pi)-phospho-L-histidine <=> N-Acetylmuramic acid 6-phosphate + Protein histidine (R08559, EC 2.7.1.192). Catalysed by sugar PTS system EIIA component: crr.
* alpha-D-Glucose 6-phosphate <=> beta-D-Fructose 6-phosphate (R02740, EC 5.3.1.9). Catalysed by glucose-6-phosphate isomerase: pgi (SMONO_v1c06170).
* alpha-D-Glucose 6-phosphate <=> D-Fructose 6-phosphate (R13199, EC 5.3.1.9). Catalysed by glucose-6-phosphate isomerase: pgi.
* D-Fructose => D-Fructose 6-phosphate. ATP + D-Fructose <=> ADP + D-Fructose 6-phosphate (R00760, EC 2.7.1.4). Catalysed by fructokinase: scrK (SMONO_v1c04760).
* D-Glucose => alpha-D-Glucose 6-phosphate. Protein N(pi)-phospho-L-histidine + D-Glucose <=> Protein histidine + alpha-D-Glucose 6-phosphate (R02738, EC 2.7.1.199). Catalysed by sugar PTS system EIIA component: crr; glucose PTS system EIICB or EIICBA component: ptsG (SMONO_v1c01610), ptsG (SMONO_v1c03900).
